Methane metabolism - Clavibacter phaseoli
KEGG pathway cpha00680
Organism: Clavibacter phaseoli (Prokaryotes > Bacteria > Actinomycetota > Clavibacter)
Projected from a reference pathway through KEGG orthologs, so not all of it need apply to this organism.
Class: Metabolism > Energy metabolism

[Formaldehyde assimilation, ribulose monophosphate pathway (module M00345, complete in this genome)]
Step 1: D-Ribulose 5-phosphate + Formaldehyde <=> D-arabino-Hex-3-ulose 6-phosphate (R05338, EC 4.1.2.43). Catalysed by 3-hexulose-6-phosphate synthase: hxlA (FGI33_07660).
Step 2: D-arabino-Hex-3-ulose 6-phosphate <=> D-Fructose 6-phosphate (R05339, EC 5.3.1.27). Catalysed by 6-phospho-3-hexuloisomerase: FGI33_07655.
Step 3: D-Fructose 6-phosphate => D-Fructose 1,6-bisphosphate. ATP + D-Fructose 6-phosphate <=> ADP + D-Fructose 1,6-bisphosphate (R00756, EC 2.7.1.11). Catalysed by ATP-dependent phosphofructokinase / diphosphate-dependent phosphofructokinase: FGI33_10395.
Step 4: D-Fructose 1,6-bisphosphate <=> D-Glyceraldehyde 3-phosphate. D-Fructose 1,6-bisphosphate <=> Glycerone phosphate + D-Glyceraldehyde 3-phosphate (R01068, EC 4.1.2.13). Catalysed by fructose-bisphosphate aldolase, class II: fbaA (FGI33_02015).

[Serine biosynthesis, glycerate-3P => serine (module M00020, complete in this genome)]
Step 1: 3-Phospho-D-glycerate => 3-Phosphonooxypyruvate. 3-Phospho-D-glycerate + NAD+ <=> 3-Phosphonooxypyruvate + NADH + H+ (R01513, EC 1.1.1.95). Catalysed by D-3-phosphoglycerate dehydrogenase / 2-oxoglutarate reductase: FGI33_07785.
Step 2: 3-Phosphonooxypyruvate => O-Phospho-L-serine. O-Phospho-L-serine + 2-Oxoglutarate <=> 3-Phosphonooxypyruvate + L-Glutamate (R04173, EC 2.6.1.52). Catalysed by phosphoserine aminotransferase: FGI33_00955.
Step 3: O-Phospho-L-serine => L-Serine. O-Phospho-L-serine + H2O <=> L-Serine + Orthophosphate (R00582, EC 3.1.3.3). Catalysed by phosphoserine phosphatase: serB (FGI33_04545).

[Further reactions]
* Glycine => L-Serine. 5,10-Methylenetetrahydrofolate + Glycine + H2O <=> Tetrahydrofolate + L-Serine (R00945, EC 2.1.2.1). Catalysed by glycine hydroxymethyltransferase: FGI33_00685.
* 2-Phospho-D-glycerate <=> Phosphoenolpyruvate. 2-Phospho-D-glycerate <=> Phosphoenolpyruvate + H2O (R00658, EC 4.2.1.11). Catalysed by enolase 1/2/3: FGI33_01835.
* Phosphoenolpyruvate => Oxaloacetate. Orthophosphate + Oxaloacetate <=> H2O + Phosphoenolpyruvate + CO2 (R00345, EC 4.1.1.31). Catalysed by phosphoenolpyruvate carboxylase: FGI33_11445.
* Acetate <=> Acetyl phosphate. ATP + Acetate <=> ADP + Acetyl phosphate (R00315, EC 2.7.2.1). Catalysed by acetate kinase: FGI33_08845.
* Acetyl phosphate <=> Acetyl-CoA. Acetyl-CoA + Orthophosphate <=> CoA + Acetyl phosphate (R00230, EC 2.3.1.8). Catalysed by phosphate acetyltransferase: FGI33_08850.
* Acetate <=> Acetyl-CoA. ATP + Acetate + CoA <=> AMP + Diphosphate + Acetyl-CoA (R00235, EC 6.2.1.1). Catalysed by acetyl-CoA synthetase: FGI33_03450, acs (FGI33_04200), acs (FGI33_08715).
* D-Fructose 1,6-bisphosphate => D-Fructose 6-phosphate. D-Fructose 1,6-bisphosphate + H2O <=> D-Fructose 6-phosphate + Orthophosphate (R00762, EC 3.1.3.11). Catalysed by fructose-1,6-bisphosphatase II: glpX (FGI33_14400).
* L-Serine => 5,10-Methylenetetrahydromethanopterin. L-Serine + 5,6,7,8-Tetrahydromethanopterin <=> 5,10-Methylenetetrahydromethanopterin + Glycine + H2O (R09099, EC 2.1.2.1). Catalysed by glycine hydroxymethyltransferase: FGI33_00685.
* 2-Phospho-D-glycerate <=> 3-Phospho-D-glycerate (R01518, EC 5.4.2.11). Catalysed by 2,3-bisphosphoglycerate-dependent phosphoglycerate mutase: FGI33_00820; 2,3-bisphosphoglycerate-dependent phosphoglycerate mutase: FGI33_04590.

[Modules complete in this genome]
* Serine biosynthesis, glycerate-3P => serine (M00020)
* Formaldehyde assimilation, ribulose monophosphate pathway (M00345)
